Organism: Arenimonas metalli CF5-1. Proteins placed by automatic annotation (unreviewed entries).

Member: dTDP-4-dehydrorhamnose 3,5-epimerase (EC 5.1.3.13). Genes: N787_07010 (A0A091B905)
  dTDP-4-dehydro-6-deoxy-alpha-D-glucose = dTDP-4-dehydro-beta-L-rhamnose [RHEA:16969]
Member: dTDP-4-dehydrorhamnose reductase (EC 1.1.1.133). Genes: N787_07015 (A0A091B5Q3)
  dTDP-beta-L-rhamnose + NADP(+) = dTDP-4-dehydro-beta-L-rhamnose + NADPH + H(+) [RHEA:21796]

Pathway: dTDP-L-rhamnose biosynthesis (carbohydrate biosynthesis) in Arenimonas metalli CF5-1.
